A KEGG organism pathway
Organism: Cyanidioschyzon merolae (Eukaryotes > Plants > Red algae > Bangiophyceae)
The steps and any description are KEGG's general ones. This genome's genes are matched to them by orthology.

Reaction sequence 1
(1) alpha-D-Galactose => alpha-D-Galactose 1-phosphate. ATP + alpha-D-Galactose <=> ADP + alpha-D-Galactose 1-phosphate (R01092, EC 2.7.1.6). Catalysed by galactokinase: CYME_CMN198C.
(2) alpha-D-Galactose 1-phosphate <=> UDP-alpha-D-galactose. UDP-glucose + alpha-D-Galactose 1-phosphate <=> D-Glucose 1-phosphate + UDP-alpha-D-galactose (R00955, EC 2.7.7.12). Catalysed by UDPglucose--hexose-1-phosphate uridylyltransferase: CYME_CMQ030C.

Further reactions
UDP-alpha-D-galactose <=> UDP-glucose. UDP-glucose <=> UDP-alpha-D-galactose (R00291, EC 5.1.3.2). Catalysed by UDP-glucose 4-epimerase: CYME_CMA041C.
D-Tagatose 6-phosphate <=> D-Tagatose 1,6-bisphosphate. D-Tagatose 6-phosphate + ATP <=> D-Tagatose 1,6-bisphosphate + ADP (R03236, EC 2.7.1.11). Catalysed by 6-phosphofructokinase 1: CYME_CMI162C, CYME_CMM196C.
D-Tagatose 6-phosphate <=> D-Tagatose 1,6-bisphosphate. CTP + D-Tagatose 6-phosphate <=> CDP + D-Tagatose 1,6-bisphosphate (R03237, EC 2.7.1.11). Catalysed by 6-phosphofructokinase 1: CYME_CMI162C, CYME_CMM196C.
D-Tagatose 6-phosphate <=> D-Tagatose 1,6-bisphosphate. UTP + D-Tagatose 6-phosphate <=> UDP + D-Tagatose 1,6-bisphosphate (R03238, EC 2.7.1.11). Catalysed by 6-phosphofructokinase 1: CYME_CMI162C, CYME_CMM196C.
D-Tagatose 6-phosphate <=> D-Tagatose 1,6-bisphosphate. ITP + D-Tagatose 6-phosphate <=> IDP + D-Tagatose 1,6-bisphosphate (R03239, EC 2.7.1.11). Catalysed by 6-phosphofructokinase 1: CYME_CMI162C, CYME_CMM196C.
alpha-D-Glucose <=> alpha-D-Glucose 6-phosphate. ATP + alpha-D-Glucose <=> ADP + alpha-D-Glucose 6-phosphate (R01786, EC 2.7.1.2). Catalysed by glucokinase: CYME_CMO276C.
D-Glucose 1-phosphate <=> UDP-glucose. UTP + D-Glucose 1-phosphate <=> Diphosphate + UDP-glucose (R00289, EC 2.7.7.9). Catalysed by UTP--glucose-1-phosphate uridylyltransferase: CYME_CMS159C.
D-Glucose 1-phosphate <=> alpha-D-Glucose 6-phosphate (R00959, EC 5.4.2.2). Catalysed by phosphoglucomutase: CYME_CMJ272C, CYME_CMT285C; phosphoglucomutase / phosphopentomutase: CYME_CMQ067C.

Name of this pathway: Galactose metabolism - Cyanidioschyzon merolae
KEGG pathway cme00052
Class: Metabolism > Carbohydrate metabolism

Modules complete in this genome
UDP-Gal biosynthesis, Gal => UDP-Gal (M00554)
